A KEGG organism pathway
Organism: Candidozyma auris (Eukaryotes > Fungi > Ascomycetes > Pichiomycetes)
Derived from the reference map by orthology, which does not show that the pathway is active here.

[Genes]
CJI96_0003954: protein_transporter_SEC61_subunit_alpha [K10956]
CJI96_0005186: hypothetical_protein [K10956]
CJI96_0001966: hypothetical_protein [K09481]
CJI96_0000743: protein_translocase_SEC61_complex_gamma_subunit, _archaeal_and_eukaryotic [K07342]
CJI96_0003320: Sec63 complex subunit SEC62 [K12275]
CJI96_0000308: protein-transporting protein SEC63 [K09540]
CJI96_0004966: dolichyl-diphosphooligosaccharide--protein glycotransferase subunit OST1 [K12666]
CJI96_0002207: dolichyl-diphosphooligosaccharide-protein glycotransferase [K12667]
CJI96_0002023: dolichyl-diphosphooligosaccharide-protein glycotransferase [K12668]
CJI96_0001484: dolichyl-diphosphooligosaccharide--protein glycotransferase [K12669]
CJI96_0005352: dolichyl-diphosphooligosaccharide--protein glycotransferase OST3 [K12669]
CJI96_0004091: dolichyl-diphosphooligosaccharide-protein glycotransferase [K12670]
CJI96_0001583: dolichyl-diphosphooligosaccharide--protein glycosyltransferase subunit STT3 [K07151; EC 2.4.99.18]
CJI96_0001884: mannosyl-oligosaccharide glucosidase [K01228; EC 3.2.1.106]
CJI96_0003790: hypothetical_protein [K14001]
CJI96_0001615: Hsp70 family chaperone LHS1 [K09486]
CJI96_0000657: chaperone_DnaK [K09490; EC 5.6.1.10]
CJI96_0003975: hypothetical_protein [K09523]

This pathway is Protein processing in endoplasmic reticulum - Candidozyma auris.
KEGG pathway caur04141
Class: Genetic Information Processing > Folding, sorting and degradation

The endoplasmic reticulum (ER) is a subcellular organelle where proteins are folded with the help of lumenal chaperones. Newly synthesized peptides enter the ER via the sec61 pore and are glycosylated. Correctly folded proteins are packaged into transport vesicles that shuttle them to the Golgi complex. Misfolded proteins are retained within the ER lumen in complex with molecular chaperones. Proteins that are terminally misfolded bind to BiP and are directed toward degradation through the proteasome in a process called ER-associated degradation (ERAD). Accumulation of misfolded proteins in the ER causes ER stress and activates a signaling pathway called the unfolded protein response (UPR). In certain severe situations, however, the protective mechanisms activated by the UPR are not sufficient to restore normal ER function and cells die by apoptosis.
